Selenocysteinyl-tRNA(Sec) biosynthesis in Acetivibrio ethanolgignens

Class: Aminoacyl-tRNA biosynthesis. Proteins placed by automatic annotation (unreviewed entries).

Sub-pathway: selenocysteinyl-tRNA(Sec) from L-seryl-tRNA(Sec) (bacterial route)
Step 1 of 1: L-seryl-tRNA(Sec) selenium transferase (EC 2.9.1.1). Genes: selA (ASU35_11095, A0A0V8QE57)
  L-seryl-tRNA(Sec) + selenophosphate + H(+) = L-selenocysteinyl-tRNA(Sec) + phosphate [RHEA:22728]
